L-serine biosynthesis in Sporothrix schenckii ATCC 58251

Class: Amino-acid biosynthesis. Proteins placed by automatic annotation (unreviewed entries).

Sub-pathway: L-serine from 3-phospho-D-glycerate
Step 1 of 3: phosphoglycerate dehydrogenase (EC 1.1.1.95); 2-oxoglutarate reductase (EC 1.1.1.399). Genes: HMPREF1624_00637 (U7Q364)
  (2R)-3-phosphoglycerate + NAD(+) = 3-phosphooxypyruvate + NADH + H(+) [RHEA:12641]
  (R)-2-hydroxyglutarate + NAD(+) = 2-oxoglutarate + NADH + H(+) [RHEA:49612]
Step 2 of 3: phosphoserine transaminase (EC 2.6.1.52). Genes: HMPREF1624_08131 (U7PM83)
  O-phospho-L-serine + 2-oxoglutarate = 3-phosphooxypyruvate + L-glutamate [RHEA:14329]
  4-(phosphooxy)-L-threonine + 2-oxoglutarate = (R)-3-hydroxy-2-oxo-4-phosphooxybutanoate + L-glutamate [RHEA:16573]

Not placed at a step:
Other members. Genes: HMPREF1624_04806 (U7PXD9)
